Galactose metabolism - Caenibius sp. WL
KEGG pathway caen00052
Organism: Caenibius sp. WL (Prokaryotes > Bacteria > Alphaproteobacteria > Caenibius)
The steps and any description are KEGG's general ones. This genome's genes are matched to them by orthology.
Only part of this genome's gene assignments is listed here.
Class: Metabolism > Carbohydrate metabolism

## Reactions
  UDP-alpha-D-galactose <=> UDP-glucose. UDP-glucose <=> UDP-alpha-D-galactose (R00291, EC 5.1.3.2). Catalysed by UDP-glucose 4-epimerase: galE (K5X80_00105).
  D-Tagatose 6-phosphate <=> D-Tagatose 1,6-bisphosphate. D-Tagatose 6-phosphate + ATP <=> D-Tagatose 1,6-bisphosphate + ADP (R03236, EC 2.7.1.11). Catalysed by 6-phosphofructokinase 2: K5X80_16100.
  D-Tagatose 6-phosphate <=> D-Tagatose 1,6-bisphosphate. CTP + D-Tagatose 6-phosphate <=> CDP + D-Tagatose 1,6-bisphosphate (R03237, EC 2.7.1.11). Catalysed by 6-phosphofructokinase 2: K5X80_16100.
  D-Tagatose 6-phosphate <=> D-Tagatose 1,6-bisphosphate. UTP + D-Tagatose 6-phosphate <=> UDP + D-Tagatose 1,6-bisphosphate (R03238, EC 2.7.1.11). Catalysed by 6-phosphofructokinase 2: K5X80_16100.
  D-Tagatose 6-phosphate <=> D-Tagatose 1,6-bisphosphate. ITP + D-Tagatose 6-phosphate <=> IDP + D-Tagatose 1,6-bisphosphate (R03239, EC 2.7.1.11). Catalysed by 6-phosphofructokinase 2: K5X80_16100.
  D-Glucose 1-phosphate <=> UDP-glucose. UTP + D-Glucose 1-phosphate <=> Diphosphate + UDP-glucose (R00289, EC 2.7.7.9). Catalysed by UTP--glucose-1-phosphate uridylyltransferase: K5X80_03005.
  D-Glucose 1-phosphate <=> alpha-D-Glucose 6-phosphate (R00959, EC 5.4.2.2). Catalysed by phosphoglucomutase: K5X80_01395.
